Organism: Zoysia japonica ssp. nagirizaki
Source: MapMan bin assignment (PLAZA 5.0)

Genes assigned to this bin (1):
- Zjn_sc00086.1.g00670.1.sm.mk

MapMan bin: RNA processing > pre-mRNA splicing > U2-type-intron-specific major spliceosome > U5 small nuclear ribonucleoprotein particle (snRNP) > protein factor (PRPF6/PRP1/STA1)
Identifier: 16.2.1.4.5
Parent bin: RNA processing > pre-mRNA splicing > U2-type-intron-specific major spliceosome > U5 small nuclear ribonucleoprotein particle (snRNP)
